Tryptophan metabolism - Aeromicrobium sp. A1-2
KEGG pathway aeb00380
Organism: Aeromicrobium sp. A1-2 (Prokaryotes > Bacteria > Actinomycetota > Aeromicrobium)
Genes are placed on KEGG's reference pathway by orthology. The organism may not use every step.
Class: Metabolism > Amino acid metabolism

## Reactions
  L-Tryptophan => L-Formylkynurenine. L-Tryptophan + Oxygen <=> L-Formylkynurenine (R00678, EC 1.13.11.11). Catalysed by tryptophan 2,3-dioxygenase: C6I20_12740.
  3-Hydroxy-L-kynurenine => 3-Hydroxyanthranilate. 3-Hydroxy-L-kynurenine + H2O <=> 3-Hydroxyanthranilate + L-Alanine (R02668, EC 3.7.1.3). Catalysed by kynureninase: kynU (C6I20_08440).
  3-Hydroxyanthranilate => Cinnavalininate. 2 3-Hydroxyanthranilate + 4 Oxygen <=> Cinnavalininate + 2 Superoxide + 2 Hydrogen peroxide + 2 H+ (R02670, EC 1.11.1.6). Catalysed by catalase: C6I20_02015.
  Indole-3-acetaldehyde => Indole-3-acetate. Indole-3-acetaldehyde + NAD+ + H2O <=> Indole-3-acetate + NADH + H+ (R02678, EC 1.2.1.3). Catalysed by aldehyde dehydrogenase (NAD+): C6I20_02215.
  (Indol-3-yl)acetamide => Indole-3-acetate. (Indol-3-yl)acetamide + H2O <=> Indole-3-acetate + Ammonia (R03096, EC 3.5.1.4). Catalysed by amidase: C6I20_04770, C6I20_12160, C6I20_16750.
  L-Formylkynurenine => Formylanthranilate. L-Formylkynurenine + H2O <=> Formylanthranilate + L-Alanine (R03936, EC 3.7.1.3). Catalysed by kynureninase: kynU.
  L-Kynurenine => Anthranilate. L-Kynurenine + H2O <=> Anthranilate + L-Alanine (R00987, EC 3.7.1.3). Catalysed by kynureninase: kynU.
  2-Oxoadipate => Glutaryl-CoA. 2-Oxoadipate + CoA + NAD+ <=> Glutaryl-CoA + CO2 + NADH + H+ (R01933, EC 1.2.1.-). Catalysed by dihydrolipoyl dehydrogenase: lpdA (C6I20_05390).
  Glutaryl-CoA => Crotonoyl-CoA. Glutaryl-CoA + Electron-transferring flavoprotein <=> Crotonoyl-CoA + Reduced electron-transferring flavoprotein + CO2 (R02488, EC 1.3.8.6). Catalysed by glutaryl-CoA dehydrogenase: C6I20_12910.
  Crotonoyl-CoA => (S)-3-Hydroxybutanoyl-CoA. (S)-3-Hydroxybutanoyl-CoA <=> Crotonoyl-CoA + H2O (R03026, EC 4.2.1.17). Catalysed by enoyl-CoA hydratase: C6I20_10250, C6I20_16490; 3-hydroxyacyl-CoA dehydrogenase / enoyl-CoA hydratase / 3-hydroxybutyryl-CoA epimerase: C6I20_15995.
  (S)-3-Hydroxybutanoyl-CoA => Acetoacetyl-CoA. (S)-3-Hydroxybutanoyl-CoA + NAD+ <=> Acetoacetyl-CoA + NADH + H+ (R01975, EC 1.1.1.35). Catalysed by 3-hydroxyacyl-CoA dehydrogenase / enoyl-CoA hydratase / 3-hydroxybutyryl-CoA epimerase: C6I20_15995.
  Acetoacetyl-CoA => Acetyl-CoA. 2 Acetyl-CoA <=> CoA + Acetoacetyl-CoA (R00238, EC 2.3.1.9). Catalysed by acetyl-CoA C-acetyltransferase: C6I20_02415, C6I20_03440, C6I20_03890, C6I20_06300, C6I20_10330, C6I20_11910, C6I20_15990.
  5-Hydroxyindoleacetaldehyde => 5-Hydroxyindoleacetate. 5-Hydroxyindoleacetaldehyde + NAD+ + H2O <=> 5-Hydroxyindoleacetate + H+ + NADH (R04903, EC 1.2.1.3). Catalysed by aldehyde dehydrogenase (NAD+): C6I20_02215.
